1,4-dihydroxy-2-naphthoate biosynthesis in Natronorubrum sediminis

Class: Quinol/quinone metabolism. Proteins placed by automatic annotation (unreviewed entries).

Sub-pathway: 1,4-dihydroxy-2-naphthoate from chorismate
Step 2 of 7: 2-succinyl-5-enolpyruvyl-6-hydroxy-3-cyclohexene-1-carboxylic-acid synthase (EC 2.2.1.9). Genes: menD (SAMN04487967_0080, A0A1H6FJ06)
  isochorismate + 2-oxoglutarate + H(+) = 5-enolpyruvoyl-6-hydroxy-2-succinyl-cyclohex-3-ene-1-carboxylate + CO2 [RHEA:25593]
Step 4 of 7: o-succinylbenzoate synthase (EC 4.2.1.113). Genes: menC (SAMN04487967_0088, A0A1H6FJ40)
  (1R,6R)-6-hydroxy-2-succinyl-cyclohexa-2,4-diene-1-carboxylate = 2-succinylbenzoate + H2O [RHEA:10196]
Step 6 of 7: 1,4-dihydroxy-2-naphthoyl-CoA synthase (EC 4.1.3.36). Genes: menB (SAMN04487967_0083, A0A1H6FJ29)
  2-succinylbenzoyl-CoA + H(+) = 1,4-dihydroxy-2-naphthoyl-CoA + H2O [RHEA:26562]
